DTDP-L-rhamnose biosynthesis in Thermogladius calderae 1633

Class: Carbohydrate biosynthesis. Proteins placed by automatic annotation (unreviewed entries).

Member: dTDP-4-dehydrorhamnose 3,5-epimerase (EC 5.1.3.13). Genes: TCELL_0177 (I3TCW4)
  dTDP-4-dehydro-6-deoxy-alpha-D-glucose = dTDP-4-dehydro-beta-L-rhamnose [RHEA:16969]
